Galactose metabolism in Thermus arciformis

Class: Carbohydrate metabolism. Proteins placed by automatic annotation (unreviewed entries).

Member: UDP-glucose--hexose-1-phosphate uridylyltransferase (EC 2.7.7.12). Genes: SAMN04488243_11343 (A0A1G7GC85)
  alpha-D-galactose 1-phosphate + UDP-alpha-D-glucose = alpha-D-glucose 1-phosphate + UDP-alpha-D-galactose [RHEA:13989]
